Organism: Desulfuribacillus stibiiarsenatis. Proteins placed by automatic annotation (unreviewed entries).

Sub-pathway: FMN from riboflavin (ATP route)
Step 1 of 1: riboflavin kinase (EC 2.7.1.26); FAD synthase (EC 2.7.7.2). Genes: BHU72_03535 (A0A1E5L7M5)
  riboflavin + ATP = FMN + ADP + H(+) [RHEA:14357]
  FMN + ATP + H(+) = FAD + diphosphate [RHEA:17237]

Pathway: FMN biosynthesis (cofactor biosynthesis) in Desulfuribacillus stibiiarsenatis.
